Terpenoid backbone biosynthesis in Brachyspira aalborgi PC3053II
Subsystem of AGORA2 Brachyspira aalborgi PC3053II, a genome-scale metabolic model of Brachyspira aalborgi PC3053II, version 2.01. It holds 13 reactions and 8 genes.

1. 1-deoxy-D-xylulose 5-phosphate synthase, EC 4.1.3.37
   Glyceraldehyde 3-phosphate + H+ + Pyruvate → CO2 + 1-deoxy-D-xylulose 5-phosphate  (cytosol)
   Genes: Brachyspira_aalborgi_PC3053II__.RAST.CDS.2140
   MetaNetX MNXR55306

2. 1-deoxy-D-xylulose reductoisomerase, reversible, EC 1.1.1.267
   1-deoxy-D-xylulose 5-phosphate + H+ + NADPH ⇌ 2-C-methyl-D-erythritol 4-phosphate + NADP+  (cytosol)
   Genes: Brachyspira_aalborgi_PC3053II__.RAST.CDS.2197
   MetaNetX MNXR1818

3. 2-C-methyl-D-erythritol 4-phosphate cytidylyltransferase, EC 2.7.7.60
   2-C-methyl-D-erythritol 4-phosphate + CTP + H+ → 4-(cytidine 5-diphospho)-2-C-methyl-D-erythritol + Diphosphate  (cytosol)
   Genes: Brachyspira_aalborgi_PC3053II__.RAST.CDS.617 or Brachyspira_aalborgi_PC3053II__.RAST.CDS.382
   MetaNetX MNXR69431

4. 4-(cytidine 5-diphospho)-2-C-methyl-D-erythritol kinase, EC 2.7.1.148
   4-(cytidine 5-diphospho)-2-C-methyl-D-erythritol + ATP → 2-phospho-4-(cytidine 5-diphospho)-2-C-methyl-D-erythritol + ADP + H+  (cytosol)
   Genes: Brachyspira_aalborgi_PC3053II__.RAST.CDS.941
   MetaNetX MNXR1102

5. 2-C-methyl-D-erythritol 2,4-cyclodiphosphate synthase, EC 4.6.1.12
   2-phospho-4-(cytidine 5-diphospho)-2-C-methyl-D-erythritol → 2-C-methyl-D-erythritol 2,4-cyclodiphosphate + CMP  (cytosol)
   Genes: Brachyspira_aalborgi_PC3053II__.RAST.CDS.1383
   MetaNetX MNXR3474

6. 2C-methyl-D-erythritol 2,4 cyclodiphosphate dehydratase, EC 1.17.7.1
   2-C-methyl-D-erythritol 2,4-cyclodiphosphate + NADH → 1-hydroxy-2-methyl-2-(E)-butenyl 4-diphosphate + H2O + NAD+  (cytosol)
   Genes: Brachyspira_aalborgi_PC3053II__.RAST.CDS.2367
   MetaNetX MNXR55700

7. 1-hydroxy-2-methyl-2-(E)-butenyl 4-diphosphate reductase (dmpp), EC 1.17.1.2
   1-hydroxy-2-methyl-2-(E)-butenyl 4-diphosphate + H+ + NADH → Dimethylallyl diphosphate + H2O + NAD+  (cytosol)
   Genes: Brachyspira_aalborgi_PC3053II__.RAST.CDS.1120
   MetaNetX MNXR68731

8. 4-hydroxy-3-methylbut-2-enyl diphosphate reductase (NADP), reversible, EC 1.17.1.2
   1-hydroxy-2-methyl-2-(E)-butenyl 4-diphosphate + H+ + NADPH ⇌ Dimethylallyl diphosphate + H2O + NADP+  (cytosol)
   Genes: Brachyspira_aalborgi_PC3053II__.RAST.CDS.1120
   MetaNetX MNXR71767

9. 1-hydroxy-2-methyl-2-(E)-butenyl 4-diphosphate reductase (ipdp), EC 1.17.1.2
   1-hydroxy-2-methyl-2-(E)-butenyl 4-diphosphate + H+ + NADH → H2O + Isopentenyl diphosphate + NAD+  (cytosol)
   Genes: Brachyspira_aalborgi_PC3053II__.RAST.CDS.1120
   MetaNetX MNXR55660

10. all-trans-Heptaprenyltransferase, EC 2.5.1.90
   all-trans-Heptaprenyl diphosphate + Isopentenyl diphosphate → all-trans-Octaprenyl diphosphate + Diphosphate  (cytosol)
   MetaNetX MNXR74518

11. trans-hexaprenyltranstransferase, EC 2.5.1.30
   all-trans-Hexaprenyl diphosphate + Isopentenyl diphosphate → all-trans-Heptaprenyl diphosphate + Diphosphate  (cytosol)
   MetaNetX MNXR69238

12. Hexaprenyl-pyrophosphate-synthase, EC 2.5.1.83
   Farnesyl diphosphate + 3 Isopentenyl diphosphate → all-trans-Hexaprenyl diphosphate + 3 Diphosphate  (cytosol)
   MetaNetX MNXR57406

13. isopentenyl-diphosphateNAD(P)+ oxidoreductase, EC 1.17.1.2
   1-hydroxy-2-methyl-2-(E)-butenyl 4-diphosphate + H+ + NADPH → H2O + Isopentenyl diphosphate + NADP+  (cytosol)
   Genes: Brachyspira_aalborgi_PC3053II__.RAST.CDS.1120
   MetaNetX MNXR57060